Pathway: Novobiocin biosynthesis - Candidatus Thiodictyon syntrophicum
KEGG pathway tsy00401
Organism: Candidatus Thiodictyon syntrophicum (Prokaryotes > Bacteria > other Gammaproteobacteria > Thiodictyon)
Genes are placed on KEGG's reference pathway by orthology. The organism may not use every step.
Only part of this genome's gene assignments is listed here.
Class: Metabolism > Biosynthesis of other secondary metabolites

Reactions:
* L-Tyrosine <=> 3-(4-Hydroxyphenyl)pyruvate. L-Tyrosine + 2-Oxoglutarate <=> 3-(4-Hydroxyphenyl)pyruvate + L-Glutamate (R00734, EC 2.6.1.1, 2.6.1.9). Catalysed by aspartate aminotransferase: THSYN_18730; histidinol-phosphate aminotransferase: THSYN_12325, THSYN_20670, THSYN_30440.
* Prephenate => 3-(4-Hydroxyphenyl)pyruvate. Prephenate + NAD+ <=> 3-(4-Hydroxyphenyl)pyruvate + CO2 + NADH + H+ (R01728, EC 1.3.1.12). Catalysed by prephenate dehydrogenase: THSYN_20665.
